D-erythroascorbate biosynthesis in Yamadazyma tenuis ATCC 10573

Class: Cofactor biosynthesis. Proteins placed by automatic annotation (unreviewed entries).

Sub-pathway: dehydro-D-arabinono-1,4-lactone from D-arabinose
Step 2 of 2: D-arabinono-1,4-lactone oxidase (EC 1.1.3.37). Genes: CANTEDRAFT_112822 (G3AYW2)
  D-arabinono-1,4-lactone + O2 = dehydro-D-arabinono-1,4-lactone + H2O2 + H(+) [RHEA:23756]
